# Vitamin B6 metabolism - Sideroxydans sp. CL21
KEGG pathway side00750
Organism: Sideroxydans sp. CL21 (Prokaryotes > Bacteria > Pseudomonadota > Betaproteobacteria)
Genes are placed on KEGG's reference pathway by orthology. The organism may not use every step.
Class: Metabolism > Metabolism of cofactors and vitamins

## Reactions
O-Phospho-4-hydroxy-L-threonine => 2-Amino-3-oxo-4-phosphonooxybutyrate. O-Phospho-4-hydroxy-L-threonine + NAD+ <=> 2-Amino-3-oxo-4-phosphonooxybutyrate + NADH + H+ (R05681, EC 1.1.1.262). Catalysed by 4-hydroxythreonine-4-phosphate dehydrogenase: source:FIG (SIDCL21_3726).
2-Amino-3-oxo-4-phosphonooxybutyrate => 3-Amino-2-oxopropyl phosphate. 2-Amino-3-oxo-4-phosphonooxybutyrate <=> 3-Amino-2-oxopropyl phosphate + CO2 (R07406, EC 1.1.1.262). Catalysed by 4-hydroxythreonine-4-phosphate dehydrogenase: source:FIG.
O-Phospho-4-hydroxy-L-threonine => 4-Hydroxy-L-threonine. O-Phospho-4-hydroxy-L-threonine + H2O <=> 4-Hydroxy-L-threonine + Orthophosphate (R05086, EC 4.2.3.1). Catalysed by threonine synthase: source:FIG (SIDCL21_0760).
